Ribosome - Xanthomonas indica
KEGG pathway xin03010
Organism: Xanthomonas indica (Prokaryotes > Bacteria > other Gammaproteobacteria > Xanthomonas)
Projected from a reference pathway through KEGG orthologs, so not all of it need apply to this organism.
Only part of this genome's gene assignments is listed here.
Class: Genetic Information Processing > Translation

[Genes]
- rplA (Q7W82_07355): large subunit ribosomal protein L1 [K02863]
- rplJ (Q7W82_07360): large subunit ribosomal protein L10 [K02864]
- rplK (Q7W82_07350): large subunit ribosomal protein L11 [K02867]
- rplM (Q7W82_04520): 50S ribosomal protein L13 [K02871]
- rplN (Q7W82_07455): large subunit ribosomal protein L14 [K02874]
- rplO (Q7W82_07500): large subunit ribosomal protein L15 [K02876]
- rplP (Q7W82_07440): large subunit ribosomal protein L16 [K02878]
- rplQ (Q7W82_07530): large subunit ribosomal protein L17 [K02879]
- rplR (Q7W82_07485): large subunit ribosomal protein L18 [K02881]
- rplB (Q7W82_07420): large subunit ribosomal protein L2 [K02886]
- rplT (Q7W82_15380): large subunit ribosomal protein L20 [K02887]
- rplU (Q7W82_08685): large subunit ribosomal protein L21 [K02888]
- rplV (Q7W82_07430): large subunit ribosomal protein L22 [K02890]
- rplW (Q7W82_07415): large subunit ribosomal protein L23 [K02892]
- rplX (Q7W82_07460): large subunit ribosomal protein L24 [K02895]
- rpmA (Q7W82_08690): large subunit ribosomal protein L27 [K02899]
- rpmB (Q7W82_03665): large subunit ribosomal protein L28 [K02902]
- rpmC (Q7W82_07445): large subunit ribosomal protein L29 [K02904]
- rplC (Q7W82_07405): large subunit ribosomal protein L3 [K02906]
- rpmD (Q7W82_07495): large subunit ribosomal protein L30 [K02907]
- rpmF (Q7W82_08085): large subunit ribosomal protein L32 [K02911]
- rpmG (Q7W82_03670): large subunit ribosomal protein L33 [K02913]
- rpmH (Q7W82_03095): large subunit ribosomal protein L34 [K02914]
- rpmI (Q7W82_15385): large subunit ribosomal protein L35 [K02916]
- ykgO (Q7W82_13885): large subunit ribosomal protein L36 [K02919]
- rplE (Q7W82_07465): large subunit ribosomal protein L5 [K02931]
- rplL (Q7W82_07365): large subunit ribosomal protein L7/L12 [K02935]
- rplI (Q7W82_14330): large subunit ribosomal protein L9 [K02939]
- rpsA (Q7W82_13875): small subunit ribosomal protein S1 [K02945]
- rpsK (Q7W82_07515): small subunit ribosomal protein S11 [K02948]
- rpsL (Q7W82_07380): small subunit ribosomal protein S12 [K02950]
- rpsM (Q7W82_07510): small subunit ribosomal protein S13 [K02952]
- rpsN (Q7W82_07470): small subunit ribosomal protein S14 [K02954]
- rpsO (Q7W82_10025): small subunit ribosomal protein S15 [K02956]
- rpsP (Q7W82_08925): small subunit ribosomal protein S16 [K02959]
- rpsQ (Q7W82_07450): small subunit ribosomal protein S17 [K02961]
- rpsR (Q7W82_14335): small subunit ribosomal protein S18 [K02963]
- rpsS (Q7W82_07425): small subunit ribosomal protein S19 [K02965]
- rpsB (Q7W82_16285): small subunit ribosomal protein S2 [K02967]
- rpsU (Q7W82_00640): small subunit ribosomal protein S21 [K02970]
- rpsC (Q7W82_07435): small subunit ribosomal protein S3 [K02982]
- rpsD (Q7W82_07520): small subunit ribosomal protein S4 [K02986]
- rpsE (Q7W82_07490): small subunit ribosomal protein S5 [K02988]
- rpsF (Q7W82_14340): small subunit ribosomal protein S6 [K02990]
- rpsG (Q7W82_07385): small subunit ribosomal protein S7 [K02992]
- rpsH (Q7W82_07475): small subunit ribosomal protein S8 [K02994]
- rpsI (Q7W82_04525): small subunit ribosomal protein S9 [K02996]
